Pathway: Phenylalanine, tyrosine and tryptophan biosynthesis - Anaerolinea thermophila
KEGG pathway atm00400
Organism: Anaerolinea thermophila (Prokaryotes > Bacteria > Chloroflexota > Anaerolinea)
The steps and any description are KEGG's general ones. This genome's genes are matched to them by orthology.
Class: Metabolism > Amino acid metabolism

[Tryptophan biosynthesis, chorismate => tryptophan (module M00023, complete in this genome)]
1) Chorismate => Anthranilate. Chorismate + Ammonia <=> Anthranilate + Pyruvate + H2O (R00985, EC 4.1.3.27). Catalysed by anthranilate synthase component I: trpE (ANT_05950); anthranilate synthase component II: trpG (ANT_05940). Alternatively: Chorismate + L-Glutamine <=> Anthranilate + Pyruvate + L-Glutamate (R00986, EC 4.1.3.27). Catalysed by anthranilate synthase component I: trpE; anthranilate synthase component II: trpG.
2) Anthranilate <=> N-(5-Phospho-D-ribosyl)anthranilate. N-(5-Phospho-D-ribosyl)anthranilate + Diphosphate <=> Anthranilate + 5-Phospho-alpha-D-ribose 1-diphosphate (R01073, EC 2.4.2.18). Catalysed by anthranilate phosphoribosyltransferase: trpD (ANT_05930).
3) N-(5-Phospho-D-ribosyl)anthranilate <=> 1-(2-Carboxyphenylamino)-1-deoxy-D-ribulose 5-phosphate (R03509, EC 5.3.1.24). Catalysed by phosphoribosylanthranilate isomerase: trpF (ANT_05910).
4) 1-(2-Carboxyphenylamino)-1-deoxy-D-ribulose 5-phosphate <=> Indoleglycerol phosphate. 1-(2-Carboxyphenylamino)-1-deoxy-D-ribulose 5-phosphate <=> Indoleglycerol phosphate + CO2 + H2O (R03508, EC 4.1.1.48). Catalysed by indole-3-glycerol phosphate synthase: trpC (ANT_05920).
5) Indoleglycerol phosphate <=> L-Tryptophan. L-Serine + Indoleglycerol phosphate <=> L-Tryptophan + D-Glyceraldehyde 3-phosphate + H2O (R02722, EC 4.2.1.20). Catalysed by tryptophan synthase alpha chain: trpA (ANT_05890); tryptophan synthase beta chain: trpB (ANT_05900); tryptophan synthase beta chain: trpB (ANT_00850).

[Shikimate pathway, phosphoenolpyruvate + erythrose-4P => chorismate (module M00022, partly present)]
1) Phosphoenolpyruvate + D-Erythrose 4-phosphate => 2-Dehydro-3-deoxy-D-arabino-heptonate 7-phosphate. Phosphoenolpyruvate + D-Erythrose 4-phosphate + H2O <=> 2-Dehydro-3-deoxy-D-arabino-heptonate 7-phosphate + Orthophosphate (R01826, EC 2.5.1.54). Catalysed by 3-deoxy-7-phosphoheptulonate synthase: aroF (ANT_01870).
2) 2-Dehydro-3-deoxy-D-arabino-heptonate 7-phosphate => 3-Dehydroquinate. 2-Dehydro-3-deoxy-D-arabino-heptonate 7-phosphate <=> 3-Dehydroquinate + Orthophosphate (R03083, EC 4.2.3.4). Catalysed by shikimate kinase / 3-dehydroquinate synthase: aroK_aroB (ANT_01920).
3) 3-Dehydroquinate <=> 3-Dehydroshikimate. 3-Dehydroquinate <=> 3-Dehydroshikimate + H2O (R03084, EC 4.2.1.10). Catalysed by 3-dehydroquinate dehydratase II: aroQ (ANT_29460).
4) 3-Dehydroshikimate <=> Shikimate. Reaction R02413. No gene is listed for this step.
5) Shikimate => Shikimate 3-phosphate. ATP + Shikimate <=> ADP + Shikimate 3-phosphate (R02412, EC 2.7.1.71). Catalysed by shikimate kinase / 3-dehydroquinate synthase: aroK_aroB.
6) Shikimate 3-phosphate <=> 5-O-(1-Carboxyvinyl)-3-phosphoshikimate. Reaction R03460. No gene is listed for this step.
7) 5-O-(1-Carboxyvinyl)-3-phosphoshikimate => Chorismate. 5-O-(1-Carboxyvinyl)-3-phosphoshikimate <=> Chorismate + Orthophosphate (R01714, EC 4.2.3.5). Catalysed by chorismate synthase: aroC (ANT_01910).

[Phenylalanine biosynthesis, chorismate => phenylpyruvate => phenylalanine (module M00024, partly present)]
1) Chorismate <=> Prephenate (R01715, EC 5.4.99.5). Catalysed by chorismate mutase: ANT_01860.
2) Prephenate => Phenylpyruvate. Prephenate <=> Phenylpyruvate + H2O + CO2 (R01373, EC 4.2.1.51, 4.2.1.91). Catalysed by arogenate/prephenate dehydratase: ANT_03360.
3) Phenylpyruvate <=> L-Phenylalanine. L-Phenylalanine + 2-Oxoglutarate <=> Phenylpyruvate + L-Glutamate (R00694, EC 2.6.1.9). Catalysed by histidinol-phosphate aminotransferase: hisC (ANT_23740).

[Tyrosine biosynthesis, chorismate => HPP => tyrosine (module M00025, partly present)]
1) Chorismate <=> Prephenate. Reaction R01715 (ANT_01860), as in step 1 of module M00024.
2) Prephenate <=> 3-(4-Hydroxyphenyl)pyruvate. Prephenate + NAD+ <=> 3-(4-Hydroxyphenyl)pyruvate + CO2 + NADH + H+ (R01728, EC 1.3.1.12). Catalysed by prephenate dehydrogenase: ANT_01880, ANT_00660.
3) 3-(4-Hydroxyphenyl)pyruvate <=> L-Tyrosine. L-Tyrosine + 2-Oxoglutarate <=> 3-(4-Hydroxyphenyl)pyruvate + L-Glutamate (R00734, EC 2.6.1.9). Catalysed by histidinol-phosphate aminotransferase: hisC.

[Further reactions]
  L-Arogenate => L-Phenylalanine. L-Arogenate <=> L-Phenylalanine + H2O + CO2 (R00691, EC 4.2.1.51, 4.2.1.91). Catalysed by arogenate/prephenate dehydratase: ANT_03360.
  Indoleglycerol phosphate <=> Indole. Indoleglycerol phosphate <=> Indole + D-Glyceraldehyde 3-phosphate (R02340, EC 4.2.1.20). Catalysed by tryptophan synthase alpha chain: trpA; tryptophan synthase beta chain: trpB; tryptophan synthase beta chain: trpB.
  Indole => L-Tryptophan. L-Serine + Indole <=> L-Tryptophan + H2O (R00674, EC 4.2.1.20). Catalysed by tryptophan synthase alpha chain: trpA; tryptophan synthase beta chain: trpB; tryptophan synthase beta chain: trpB.

[Modules complete in this genome]
  Tryptophan biosynthesis, chorismate => tryptophan (M00023)
